Solute transport > carrier-mediated transport > APC superfamily
Arabidopsis thaliana, MapMan bin assignment (Mercator4 X4, Ensembl Plants 39)

Identifier: 24.2.3
Parent bin: Solute transport > carrier-mediated transport
Child terms with annotated genes: Solute transport > carrier-mediated transport > APC superfamily > SulP family (11); Solute transport > carrier-mediated transport > APC superfamily > NCS-1 family (1); Solute transport > carrier-mediated transport > APC superfamily > NCS-2 family (9); Solute transport > carrier-mediated transport > APC superfamily > AAAP family (39); Solute transport > carrier-mediated transport > APC superfamily > APC family (12); Solute transport > carrier-mediated transport > APC superfamily > BOR borate transporter (7); Solute transport > carrier-mediated transport > APC superfamily > HAAAP-type aromatic amino acid transporter (1); Solute transport > carrier-mediated transport > APC superfamily > CCC cation:chloride co-transporter (1); Solute transport > carrier-mediated transport > APC superfamily > NRAMP metal cation transporter (5); Solute transport > carrier-mediated transport > APC superfamily > HAK/KUP/KT potassium cation transporter (8)

Solute transport > carrier-mediated transport > APC superfamily > SulP family (11):
- SULTR1;3 (sulfate transporter 1;3)
- AST91 (sulfate transporter 91)
- MOT2 (sulfate transmembrane transporter)
- SULTR4;2 (sulfate transporter 4;2)
- SULTR3;5 (sulfate transporter 3;5)
- MOT1 (molybdate transporter 1)
- SULTR2;1 (slufate transporter 2;1)
- SULTR1;2 (sulfate transporter 1;2)
- SULTR3;2 (sulfate transporter 3;2)
- SULTR1;1 (sulfate transporter 1;1)
- SULTR3;1 (sulfate transporter 3;1)

Solute transport > carrier-mediated transport > APC superfamily > NCS-1 family (1):
- NCS1 (permease, cytosine/purines, uracil, thiamine, allantoin family protein)

Solute transport > carrier-mediated transport > APC superfamily > NCS-2 family (9):
AT5G25420, AT5G62890, AT5G49990, AT2G05760, AZG2, NAT8, AT1G65550, PDE135, NAT12

Solute transport > carrier-mediated transport > APC superfamily > AAAP family (39):
LHT1, LHT2, AT5G02170, AT1G08230, AT1G48640, AT3G09340, ANT1, LAX3, AT3G01760, AT5G16740, AT5G65990, AT4G38250, AAP4, AAP7, AT2G39130, AT1G67640, AT3G28960, AT2G41190, AUX1, PROT1, AT2G40420, AAP1, PROT2, AAP8, AT3G54830,
AAP5, AT3G30390, AT3G09330, AT3G56200, AT5G38820, AT5G15240, AAP3, ProT3, LHT7, AT1G71680, AT5G02180, LAX1, AAP2, AT1G61270

Solute transport > carrier-mediated transport > APC superfamily > APC family (12):
- PUT1 (Amino acid permease family protein)
- PUT2 (Amino acid permease family protein)
- PUT4 (Amino acid permease family protein)
- CAT5 (cationic amino acid transporter 5)
- CAT7 (cationic amino acid transporter 7)
- CAT4 (cationic amino acid transporter 4)
- AAT1 (amino acid transporter 1)
- CAT3
- RMV1 (Amino acid permease family protein)
- CAT9 (cationic amino acid transporter 9)
- CAT6 (cationic amino acid transporter 6)
- BAT1

Solute transport > carrier-mediated transport > APC superfamily > BOR borate transporter (7):
AT3G06450, AT3G62270, AT4G32510, AT5G25430, BOR1, BOR4, BOR5

Solute transport > carrier-mediated transport > APC superfamily > HAAAP-type aromatic amino acid transporter (1):
AT2G33260

Solute transport > carrier-mediated transport > APC superfamily > CCC cation:chloride co-transporter (1):
- CCC1 (cation-chloride co-transporter 1)

Solute transport > carrier-mediated transport > APC superfamily > NRAMP metal cation transporter (5):
- NRAMP5 (NRAMP metal ion transporter family protein)
- NRAMP2 (NRAMP metal ion transporter 2)
- NRAMP6 (NRAMP metal ion transporter 6)
- NRAMP1 (natural resistance-associated macrophage protein 1)
- NRAMP4 (natural resistance associated macrophage protein 4)

Solute transport > carrier-mediated transport > APC superfamily > HAK/KUP/KT potassium cation transporter (8):
KUP5, KT1, TRH1, HAK5, KUP11, KT2, KUP6, KUP9
